# Teichoic acid biosynthesis - Leuconostoc suionicum
KEGG pathway lsu00552
Organism: Leuconostoc suionicum (Prokaryotes > Bacteria > Bacilli > Leuconostoc)
Projected from a reference pathway through KEGG orthologs, so not all of it need apply to this organism.
Class: Metabolism > Glycan biosynthesis and metabolism

Teichoic acids (TAs) are a class of cell surface glycopolymers found in the cell wall of Gram-positive bacteria. They are anionic polymers consisting of glycerol phosphate (GroP) or ribitol phosphate (RboP) repeat units linked by phosphodiester bonds. There are two types of teichoic acids: wall teichoic acid (WTA), which is attached to peptidoglycan by a disaccharide linkage unit, and lipoteichoic acid (LTA), which is attached to the plasma membrane by the Glc-DAG anchor. The repat units of both WTA and LTA may further be modified by glycosyl residues and/or D-alanine esters, generating structural variations.

Reactions
di-trans,poly-cis-Undecaprenyl diphosphate => di-trans,poly-cis-Undecaprenyl phosphate. di-trans,poly-cis-Undecaprenyl diphosphate + H2O <=> di-trans,poly-cis-Undecaprenyl phosphate + Orthophosphate (R05627, EC 3.6.1.27). Catalysed by undecaprenyl-diphosphatase: A6B45_00555; undecaprenyl-diphosphatase: A6B45_03070.
D-Alanine + (DAG)1 (Glc)2 (GlcNAc)1 (Gro)2 (*)1 (P)2 => (Ala)1 (DAG)1 (Glc)2 (GlcNAc)1 (Gro)2 (*)1 (P)2. ATP + D-Alanine + G13185 <=> AMP + Diphosphate + G13186 (R12812, EC 6.1.1.13). Catalysed by D-alanine--poly(phosphoribitol) ligase subunit 1: A6B45_08720; membrane protein involved in D-alanine export: A6B45_08715; D-alanine transfer protein: A6B45_08705; D-alanine--poly(phosphoribitol) ligase subunit 2: A6B45_08710.
D-Alanine + (DAG)1 (Gal)2 (Glc)1 (Gro)2 (*)1 (P)2 => (Ala)1 (DAG)1 (Gal)2 (Glc)1 (Gro)2 (*)1 (P)2. ATP + D-Alanine + G13192 <=> AMP + Diphosphate + G13193 (R12904, EC 6.1.1.13). Catalysed by D-alanine--poly(phosphoribitol) ligase subunit 1: A6B45_08720; membrane protein involved in D-alanine export: A6B45_08715; D-alanine transfer protein: A6B45_08705; D-alanine--poly(phosphoribitol) ligase subunit 2: A6B45_08710.
PolyGroP-WTA + UDP-D-glucose => alpha-Glycosylated WTA. n UDP-D-glucose + PolyGroP-WTA <=> n UDP + alpha-Glycosylated WTA (R12862, EC 2.4.1.52). Catalysed by poly(glycerol-phosphate) alpha-glucosyltransferase: A6B45_00050, A6B45_00055, A6B45_09275.
D-Alanine + alpha-Glycosylated WTA => (Ala)1 (Glc)1 (GlcNAc)1 (Gro)2 (ManNAc)1 (*)1 (P)2 (PP-Und)1. ATP + D-Alanine + alpha-Glycosylated WTA <=> AMP + Diphosphate + G13180 (R12863, EC 6.1.1.13). Catalysed by D-alanine--poly(phosphoribitol) ligase subunit 1: A6B45_08720; membrane protein involved in D-alanine export: A6B45_08715; D-alanine transfer protein: A6B45_08705; D-alanine--poly(phosphoribitol) ligase subunit 2: A6B45_08710.
D-Alanine + beta-Glycosylated WTA => (Ala)1 (Glc)1 (GlcNAc)1 (Gro)1 (ManNAc)1 (Rib-ol)2 (*)1 (P)3 (PP-Und)1. ATP + D-Alanine + beta-Glycosylated WTA <=> AMP + Diphosphate + G13171 (R12867, EC 6.1.1.13). Catalysed by D-alanine--poly(phosphoribitol) ligase subunit 1: A6B45_08720; membrane protein involved in D-alanine export: A6B45_08715; D-alanine transfer protein: A6B45_08705; D-alanine--poly(phosphoribitol) ligase subunit 2: A6B45_08710.
D-Alanine + alpha-O-GlcNAcylated WTA => (Ala)1 (GlcNAc)2 (Gro)2 (ManNAc)1 (Rib-ol)1 (*)1 (P)3 (PP-Und)1. ATP + D-Alanine + alpha-O-GlcNAcylated WTA <=> AMP + Diphosphate + G13175 (R12871, EC 6.1.1.13). Catalysed by D-alanine--poly(phosphoribitol) ligase subunit 1: A6B45_08720; membrane protein involved in D-alanine export: A6B45_08715; D-alanine transfer protein: A6B45_08705; D-alanine--poly(phosphoribitol) ligase subunit 2: A6B45_08710.
(GlcNAc)1 (Gro)2 (ManNAc)1 (Rib-ol)1 (*)1 (P)3 (PP-Und)1 + UDP-N-acetyl-D-glucosamine => beta-O-GlcNAcylated WTA. n UDP-N-acetyl-D-glucosamine + G13173 <=> n UDP + beta-O-GlcNAcylated WTA (R12872, EC 2.4.1.355). Catalysed by poly(ribitol-phosphate) beta-N-acetylglucosaminyltransferase: A6B45_06730.
D-Alanine + beta-O-GlcNAcylated WTA => (Ala)1 (GlcNAc)2 (Gro)2 (ManNAc)1 (Rib-ol)1 (*)1 (P)3 (PP-Und)1. ATP + D-Alanine + beta-O-GlcNAcylated WTA <=> AMP + Diphosphate + G13177 (R12873, EC 6.1.1.13). Catalysed by D-alanine--poly(phosphoribitol) ligase subunit 1: A6B45_08720; membrane protein involved in D-alanine export: A6B45_08715; D-alanine transfer protein: A6B45_08705; D-alanine--poly(phosphoribitol) ligase subunit 2: A6B45_08710.
D-Alanine + (GlcNAc)2 (Gro)2 (ManNAc)1 (Rib-ol)1 (*)1 (P)3 (PP-Und)1 => (Ala)1 (GlcNAc)2 (Gro)2 (ManNAc)1 (Rib-ol)1 (*)1 (P)3 (PP-Und)1. ATP + D-Alanine + G13178 <=> AMP + Diphosphate + G13179 (R12875, EC 6.1.1.13). Catalysed by D-alanine--poly(phosphoribitol) ligase subunit 1: A6B45_08720; membrane protein involved in D-alanine export: A6B45_08715; D-alanine transfer protein: A6B45_08705; D-alanine--poly(phosphoribitol) ligase subunit 2: A6B45_08710.
Phosphatidylglycerol + Glc2-DAG => GroP-Glc2DAG. Phosphatidylglycerol + Glc2-DAG <=> 1,2-Diacyl-sn-glycerol + GroP-Glc2DAG (R12900, EC 2.7.8.20). Catalysed by lipoteichoic acid synthase: A6B45_00215, A6B45_01890.
Phosphatidylglycerol + GroP-Glc2DAG => Polyglycerolphosphate lipoteichoic acid. n Phosphatidylglycerol + GroP-Glc2DAG <=> n 1,2-Diacyl-sn-glycerol + Polyglycerolphosphate lipoteichoic acid (R12901). Catalysed by lipoteichoic acid synthase: A6B45_00215, A6B45_01890.
UDP-D-glucose + 1,2-Diacyl-sn-glycerol => alpha-Glc-DAG. UDP-D-glucose + 1,2-Diacyl-sn-glycerol <=> UDP + alpha-Glc-DAG (R12902, EC 2.4.1.337). Catalysed by 1,2-diacylglycerol 3-alpha-glucosyltransferase: A6B45_01870.
Phosphatidylglycerol + GroP-Gal-Glc-DAG => Polyglycerolphosphate lipoteichoic acid. n Phosphatidylglycerol + GroP-Gal-Glc-DAG <=> n 1,2-Diacyl-sn-glycerol + Polyglycerolphosphate lipoteichoic acid (R12813). Catalysed by lipoteichoic acid synthase: A6B45_00215, A6B45_01890.

Other genes on the map
A6B45_01595: transcriptional regulator [K01005; EC 2.7.8.-]
A6B45_08885: transcriptional regulator [K01005; EC 2.7.8.-]
A6B45_06800: transcriptional regulator [K01005; EC 2.7.8.-]
A6B45_04575: transcriptional regulator [K01005; EC 2.7.8.-]
